# Protein modification > cysteine disulfide formation > endoplasmic reticulum > protein disulfide isomerase (PDI-S)

Organism: Ceratophyllum demersum
Source: MapMan bin assignment (PLAZA 5.0)

Genes assigned to this bin (2):
- CDE02G3360
- CDE09G1190

Identifier: 18.12.1.6
Parent bin: Protein modification > cysteine disulfide formation > endoplasmic reticulum
